Cell cycle organisation > cytokinesis > cell-plate formation > SNARE cell-plate vesicle fusion complex > Qc-SNARE component SYP71
Glycine max, MapMan bin assignment (PLAZA 5.0)

Identifier: 13.4.2.3.3
Parent bin: Cell cycle organisation > cytokinesis > cell-plate formation > SNARE cell-plate vesicle fusion complex

Genes assigned to this bin (6):
LOC100777251, LOC100780958, LOC100786529, LOC100804155, LOC100817729, LOC100819272
